Organism: Bacillus safensis. Proteins placed by automatic annotation (unreviewed entries).

Other members. Genes: acuC (FX981_02667, A0A5C0WI77), acuA (FX981_02669, A0A5C0WID9)

Pathway: acetoin degradation (ketone degradation) in Bacillus safensis.
